Organism: Cicer arietinum ICC4958
Source: Carietinum_icc4958Cyc enzyme list, placed on PMN pathways by enzyme name (computationally predicted pathway/genome database)

Reaction steps:
1. a 7,8-dihydrofolate + NADPH + H+ => a tetrahydrofolate + NADP+ (EC 1.5.1.3)
   enzyme: dihydrofolate reductase, encoded by Ca_06851, Ca_14468, Ca_28418, Ca_18856
   follows step 3
2. L-serine + a tetrahydrofolate <=> glycine + a 5,10-methylenetetrahydrofolate + H2O (EC 2.1.2.1)
   enzyme: 5,10-methylenetetrahydrofolate:glycine hydroxymethyltransferase, encoded by Ca_13271, Ca_13642, Ca_24041, Ca_13680, Ca_24294, Ca_24299, Ca_24302, Ca_24454, Ca_02479, Ca_02801, Ca_16347, Ca_29229
3. a 5,10-methylenetetrahydrofolate + dUMP => dTMP + a 7,8-dihydrofolate (EC 2.1.1.45)
   enzyme: thymidylate synthase, encoded by Ca_14468, Ca_18856

Genes (16): Ca_06851, Ca_14468, Ca_28418, Ca_18856, Ca_13271, Ca_13642, Ca_24041, Ca_13680, Ca_24294, Ca_24299, Ca_24302, Ca_24454, Ca_02479, Ca_02801, Ca_16347, Ca_29229

The pathway described above is: dTMP de novo biosynthesis (mitochondrial)

Identifier: PWY66-385
Pathway class: Nucleoside and Nucleotide Biosynthesis
Evidence in the reference record: computational
